phaeogem Fistulifera solaris: formate assimilation into 5,10-methylenetetrahydrofolate
Organism: Fistulifera solaris
3 reactions and 4 genes.

reaction | equation | compartment | EC | gene rule | PMID
FORMATETHFLIG-RXN: methylenetetrahydrofolate dehydrogenase (NADP+) / methenyltetrahydrofolate cyclohydrolase / formyltetrahydrofolate synthetase | a tetrahydrofolate + ATP + formate → an N10-formyltetrahydrofolate + ADP + phosphate | cytosol | - | FisN_13Lh315 and FisN_13Hh315 | -
METHENYLTHFCYCLOHYDRO-RXN: methylenetetrahydrofolate dehydrogenase (NADP+) / methenyltetrahydrofolate cyclohydrolase / formyltetrahydrofolate synthetase | a 5,10-methenyltetrahydrofolate + H2O ⇌ an N10-formyltetrahydrofolate + H+ | cytosol | - | (FisN_13Lh315 and FisN_13Hh315) or (FisN_13Lh235 and FisN_13Hh235) | -
METHYLENETHFDEHYDROG-NADP-RXN: methylenetetrahydrofolate dehydrogenase (NADP+) / methenyltetrahydrofolate cyclohydrolase / formyltetrahydrofolate synthetase | a 5,10-methylenetetrahydrofolate + NADP+ ⇌ a 5,10-methenyltetrahydrofolate + NADPH | cytosol | - | (FisN_13Lh315 and FisN_13Hh315) or (FisN_13Lh235 and FisN_13Hh235) | -